Cellular respiration > oxidative phosphorylation > cytochrome c oxidase complex > core components > component COX1
Helianthus annuus, MapMan bin assignment (PLAZA 5.0)

Identifier: 2.4.5.1.1
Parent bin: Cellular respiration > oxidative phosphorylation > cytochrome c oxidase complex > core components

Genes assigned to this bin (3):
- HanXRQMTg0579341
- HanXRQChr14g0433461
- HanXRQChr10g0310851
